EMBL GEMs Arhodomonas aquaeolei DSM 8974: Glycine, serine, alanine, and threonine metabolism
Organism: Arhodomonas aquaeolei DSM 8974
3 reactions and 2 genes.
The model file names no subsystems; reactions are grouped by the subsystem or pathway that their identifiers have in BiGG, VMH, KEGG or MetaCyc, so a group may be only a fragment of its pathway.

1. HSDx, EC 1.1.1.3
   L-Homoserine + Nicotinamide adenine dinucleotide <=> L-Aspartate 4-semialdehyde + H+ + Nicotinamide adenine dinucleotide - reduced  (cytosol)
   Genes: WP_018716859.1

2. L-allo-Threonine Aldolase (THRA2i), EC 4.1.2.5
   L-Allo-threonine => Acetaldehyde + Glycine  (cytosol)
   Genes: WP_018716352.1

3. Threonine aldolase (THRAi), EC 4.1.2.5
   L-Threonine => Acetaldehyde + Glycine  (cytosol)
   Genes: WP_018716352.1